One subsystem of Path2Models BMID000000141766, a genome-scale metabolic model of Thermoanaerobacter brockii subsp. finnii (strain ATCC 43586 / DSM 3389 / AKO-1): 7 reactions and 9 genes.
The model assigns no subsystems; reactions are grouped by the KEGG pathway of their KEGG reaction, so a group may be only a fragment of its pathway. Arrows are two-way because the pipeline did not curate directions.

1. L-Glutamate:ammonia ligase (ADP-forming), EC 6.3.1.2
   H(+) + L-glutamine zwitterion + ADP + phosphate <-> NH4(+) + ATP + L-glutamate  (intracellular)
   Genes: Thebr_1532 or Thebr_1706
   KEGG R00253

2. L-Glutamate:NADP+ oxidoreductase (transaminating), EC 1.4.1.13
   H(+) + 2-oxoglutarate + L-glutamine zwitterion + NADPH <-> NADP(+) + 2 L-glutamate  (intracellular)
   Genes: Thebr_0222 or Thebr_1773 or Thebr_1182 or Thebr_1213 or Thebr_1458 or Thebr_1819
   KEGG R00114

3. L-glutamate:NAD+ oxidoreductase (transaminating), EC 1.4.1.14
   H(+) + NADH(2-) + 2-oxoglutarate + L-glutamine zwitterion <-> NAD(+) + 2 L-glutamate  (intracellular)
   Genes: Thebr_0222 or Thebr_1773 or Thebr_1182 or Thebr_1213 or Thebr_1458 or Thebr_1819
   KEGG R00093

4. L-glutamate:NAD+ oxidoreductase (deaminating), EC 1.4.1.2, 1.4.1.3, 1.4.1.4
   H2O + NAD(+) + L-glutamate <-> H(+) + NADH(2-) + NH4(+) + 2-oxoglutarate  (intracellular)
   Genes: Thebr_1182 or Thebr_0222 or Thebr_1213 or Thebr_1773
   KEGG R00243

5. L-Glutamate:NADP+ oxidoreductase (deaminating), EC 1.4.1.13, 1.4.1.2, 1.4.1.3, 1.4.1.4
   H2O + NADP(+) + L-glutamate <-> H(+) + NH4(+) + 2-oxoglutarate + NADPH  (intracellular)
   Genes: Thebr_0222 or Thebr_1182 or Thebr_1213 or Thebr_1773
   KEGG R00248

6. Carbon-dioxide:ammonia ligase (ADP-forming,carbamate-phosphorylating), EC 6.3.4.16
   3 H(+) + carbamoyl phosphate(2-) + 2 ADP + phosphate <-> CO(2) + NH4(+) + H2O + 2 ATP  (intracellular)
   Genes: Thebr_1792
   KEGG R00149

7. ATP:carbamate phosphotransferase, EC 2.7.2.2, 6.3.4.16
   ATP + carbamate <-> carbamoyl phosphate(2-) + ADP  (intracellular)
   Genes: Thebr_1792
   KEGG R01395

Genes: Thebr_0222, Thebr_1773, Thebr_1182, Thebr_1213, Thebr_1458, Thebr_1819, Thebr_1532, Thebr_1706, Thebr_1792

Subsystem: Nitrogen metabolism